Thymidylate biosynthesis in Aliiroseovarius crassostreae S044

Genome GCF_025137635.1 (Alphaproteobacteria); 4 of 7 orthologous groups present.

- Dcd, dCTP deaminase (COG0717; EC 3.5.4.13): K3J57_RS04665 (WP_259797307.1, 359 aa)
  dCTP + H2O + H(+) = dUTP + NH4(+)
- Dut, dUTP pyrophosphatase (dUTPase) (COG0756; EC 3.6.1.23): K3J57_RS02320 (WP_259796920.1, 156 aa)
  dUTP + H2O = dUMP + diphosphate + H(+)
- ThyX, Thymidylate synthase, FAD-dependent (COG1351; EC 2.1.1.148): K3J57_RS04430 (WP_173487671.1, 302 aa)
  dUMP + (6R)-5,10-methylene-5,6,7,8-tetrahydrofolate + NADPH + H(+) = dTMP + (6S)-5,6,7,8-tetrahydrofolate + NADP(+)
- Tmk, Thymidylate kinase (COG0125; EC 2.7.4.9): K3J57_RS06925 (WP_259797649.1, 216 aa)
  dTMP + ATP = dTDP + ADP
Not found in this genome: NrdD (COG1328), Dut2 (COG4508), ThyA (COG0207)
